N(7)-methylguanine-tRNA biosynthesis in Kaistia hirudinis

Class: tRNA modification. Proteins placed by automatic annotation (unreviewed entries).

Member: tRNA (guanine(46)-N(7))-methyltransferase (EC 2.1.1.33). Genes: trmB (GGR25_002138, A0A840AP66)
  guanosine(46) in tRNA + S-adenosyl-L-methionine = N(7)-methylguanosine(46) in tRNA + S-adenosyl-L-homocysteine [RHEA:42708]
